MapMan bin: Protein homeostasis > ubiquitin-proteasome system > membrane-associated protein degradation > lipid droplet-associated protein degradation (LDAD) > substrate-to-CDC48 bridging factor (PUX10)
Species: Zoysia japonica ssp. nagirizaki
Database: MapMan bin assignment (PLAZA 5.0)
Identifier: 19.2.4.4.1
Parent bin: Protein homeostasis > ubiquitin-proteasome system > membrane-associated protein degradation > lipid droplet-associated protein degradation (LDAD)

Genes assigned to this bin (2):
- Zjn_sc00053.1.g00170.1.sm.mkhc
- Zjn_sc00047.1.g03920.1.sm.mkhc
